Pathway: Homologous recombination - Kosakonia sacchari
KEGG pathway ksa03440
Organism: Kosakonia sacchari (Prokaryotes > Bacteria > Enterobacteria > Kosakonia)
Projected from a reference pathway through KEGG orthologs, so not all of it need apply to this organism.
Class: Genetic Information Processing > Replication and repair

Genes:
* C813_19665: single-stranded-DNA-specific exonuclease RecJ [K07462; EC 3.1.-.-]
* C813_13730: ssDNA-binding protein [K03111]
* C813_15545: DNA replication/repair protein RecF [K03629]
* C813_21815: DNA repair protein RecO [K03584]
* C813_09525: recombination protein RecR [K06187]
* C813_20905: recombinase RecA [K03553]
* C813_25640: DNA polymerase I [K02335; EC 2.7.7.7]
* C813_01005: Holliday junction DNA helicase RuvA [K03550]
* C813_01010: Holliday junction DNA helicase RuvB [K03551; EC 5.6.2.4]
* C813_00990: crossover junction endodeoxyribonuclease RuvC [K01159; EC 3.1.21.10]
* C813_15985: ATP-dependent DNA helicase RecG [K03655; EC 5.6.2.4]
* C813_20040: exodeoxyribonuclease V subunit beta [K03582; EC 3.1.11.5]
* C813_20030: exodeoxyribonuclease V subunit gamma [K03583; EC 3.1.11.5]
* C813_20045: exodeoxyribonuclease V subunit alpha [K03581; EC 3.1.11.5]
* C813_25290: DNA polymerase III subunit alpha [K02337; EC 2.7.7.7]
* C813_15540: DNA polymerase III subunit beta [K02338; EC 2.7.7.7]
* C813_09535: DNA polymerase III subunit gamma/tau [K02343; EC 2.7.7.7]
* C813_08420: DNA polymerase III subunit delta [K02340; EC 2.7.7.7]
* C813_05555: DNA polymerase III subunit delta' [K02341; EC 2.7.7.7]
* C813_10695: DNA polymerase III subunit epsilon [K02342; EC 2.7.7.7]
* C813_01105: DNA polymerase III subunit theta [K02345; EC 2.7.7.7]
* C813_12415: DNA polymerase III subunit chi [K02339; EC 2.7.7.7]
* C813_11805: DNA polymerase III subunit psi [K02344; EC 2.7.7.7]
* C813_25610: primosomal protein N' [K04066; EC 5.6.2.4]
* C813_12820: primosomal replication protein N [K02686]
* C813_09550: primosomal replication protein N'' [K04067]
* C813_11885: primosomal protein DnaI [K02317]
